1944635.3 (emmamglass/ProbioticsAndWomensHealth): Cyanoamino acid metabolism
Organism: Sutterella seckii
3 reactions and 2 genes.
The model file names no subsystems; reactions are grouped by the subsystem or pathway that their identifiers have in BiGG, VMH, KEGG or MetaCyc, so a group may be only a fragment of its pathway.
Identifiers like mfol:DXT68_14260 are KEGG genes, often of other species, which seem to stand in for this genome's matching genes.

- H2O + (R)-Prunasin <-> Mandelonitrile + ALPHA-D-GLUCOSE in the cytosol. (R)-Prunasin beta-D-glucohydrolase (EC 3.2.1.118), encoded by mfol:DXT68_14260.
- (R)-Prunasin + ALPHA-D-GLUCOSE <-> (R)-Amygdalin + H2O in the cytosol. amygdalin beta-glucosidase (EC 3.2.1.117), encoded by mfol:DXT68_14260.
- L-3-Cyanoalanine + L-Glutamate <-> gamma-Glutamyl-beta-cyanoalanine + H2O in the cytosol. (5-Glutamyl)-peptide:amino-acid 5-glutamyltransferase (EC 2.3.2.2), encoded by sutk:FG381_04465.

Genes: mfol:DXT68_14260, sutk:FG381_04465